Pyruvate metabolism - Adlercreutzia hattorii
KEGG pathway ahat00620
Organism: Adlercreutzia hattorii (Prokaryotes > Bacteria > Actinomycetota > Adlercreutzia)
Genes are placed on KEGG's reference pathway by orthology. The organism may not use every step.
Class: Metabolism > Carbohydrate metabolism

Reactions:
  Pyruvate <=> Acetyl-CoA. 2 Reduced ferredoxin + Acetyl-CoA + CO2 + 2 H+ <=> 2 Oxidized ferredoxin + Pyruvate + CoA (R01196, EC 1.2.7.1, 1.2.7.11). Catalysed by pyruvate ferredoxin oxidoreductase alpha subunit: ADCFC_15710; pyruvate ferredoxin oxidoreductase delta subunit: ADCFC_15720; pyruvate ferredoxin oxidoreductase gamma subunit: ADCFC_15730; 2-oxoglutarate/2-oxoacid ferredoxin oxidoreductase subunit alpha: coaX_2 (ADCFC_12190); 2-oxoglutarate/2-oxoacid ferredoxin oxidoreductase subunit beta: ADCFC_12200; pyruvate-ferredoxin/flavodoxin oxidoreductase: ADCFC_08990.
  Pyruvate <=> Acetyl-CoA. Pyruvate + CoA + Oxidized flavodoxin <=> Acetyl-CoA + CO2 + Reduced flavodoxin (R10866, EC 1.2.8.1). Catalysed by pyruvate-ferredoxin/flavodoxin oxidoreductase: ADCFC_08990.
  Pyruvate <=> Phosphoenolpyruvate. ATP + Pyruvate + Orthophosphate <=> AMP + Phosphoenolpyruvate + Diphosphate (R00206, EC 2.7.9.1). Catalysed by pyruvate, orthophosphate dikinase: pyrK (ADCFC_11200).
  Acetyl phosphate <=> Acetate. ATP + Acetate <=> ADP + Acetyl phosphate (R00315, EC 2.7.2.1). Catalysed by acetate kinase: ADCFC_04350, ADCFC_13470.
  Acetate <=> Acetyl adenylate. ATP + Acetate <=> Diphosphate + Acetyl adenylate (R00316, EC 6.2.1.1). Catalysed by acetyl-CoA synthetase: ileS (ADCFC_12160), ADCFC_12230.
  Acetyl adenylate <=> Acetyl-CoA. Acetyl adenylate + CoA <=> AMP + Acetyl-CoA (R00236, EC 6.2.1.1). Catalysed by acetyl-CoA synthetase: ileS, ADCFC_12230.
  (S)-Malate <=> Pyruvate. (S)-Malate + NAD+ <=> Pyruvate + CO2 + NADH + H+ (R00214, EC 1.1.1.38). Catalysed by malate dehydrogenase (oxaloacetate-decarboxylating): ADCFC_10140.
  Acetyl-CoA => Malonyl-CoA. ATP + Acetyl-CoA + HCO3- <=> ADP + Orthophosphate + Malonyl-CoA (R00742, EC 6.4.1.2). Catalysed by acetyl-CoA carboxylase, biotin carboxylase subunit: arcA_4 (ADCFC_17730).
  Acetyl-CoA => alpha-Isopropylmalate. alpha-Isopropylmalate + CoA <=> Acetyl-CoA + 3-Methyl-2-oxobutanoic acid + H2O (R01213, EC 2.3.3.13). Catalysed by 2-isopropylmalate synthase: leuA (ADCFC_14060), cimA (ADCFC_15640).
  Oxaloacetate => Pyruvate. Oxaloacetate + 2 Sodium cation <=> Pyruvate + CO2 + 2 Sodium cation (R12212, EC 7.2.4.2). Catalysed by oxaloacetate decarboxylase (Na+ extruding) subunit alpha: ADCFC_17740.
  (S)-Malate <=> Fumarate. (S)-Malate <=> Fumarate + H2O (R01082, EC 4.2.1.2). Catalysed by fumarate hydratase subunit alpha: ADCFC_10130; fumarate hydratase subunit beta: ADCFC_10120.
  Acetaldehyde <=> Acetate. Acetaldehyde + NAD+ + H2O <=> Acetate + NADH + H+ (R00710, EC 1.2.1.3). Catalysed by aldehyde dehydrogenase (NAD+): ADCFC_02520.
  (R)-S-Lactoylglutathione => (R)-Lactate. (R)-S-Lactoylglutathione + H2O <=> Glutathione + (R)-Lactate (R01736, EC 3.1.2.6). Catalysed by hydroxyacylglutathione hydrolase: murF (ADCFC_08220).

Compounds on the reference map, across all species:
Pyruvate; Acetyl-CoA; Acetate; Oxaloacetate; Succinate; Formate; Thiamin diphosphate; Phosphoenolpyruvate; Malonyl-CoA; Acetaldehyde; Fumarate; (S)-Malate; (S)-Lactate; Acetyl phosphate; (R)-Lactate; Acetoacetyl-CoA; (S)-Lactaldehyde; Ethanol; Methylglyoxal; (R)-Lactaldehyde; (R)-2-Hydroxybutane-1,2,4-tricarboxylate; (R)-2-Ethylmalate; alpha-Isopropylmalate; Acetylenedicarboxylate; (R)-S-Lactoylglutathione; 2-Hydroxyethylenedicarboxylate; 2-(alpha-Hydroxyethyl)thiamine diphosphate; Acetyl adenylate; 2-Propylmalate; Enzyme N6-(lipoyl)lysine; Enzyme N6-(dihydrolipoyl)lysine; [Dihydrolipoyllysine-residue acetyltransferase] S-acetyldihydrolipoyllysine

Modules complete in this genome:
  Phosphate acetyltransferase-acetate kinase pathway, acetyl-CoA => acetate (M00579)
  Pyruvate oxidation, pyruvate => acetyl-CoA (M00307)

Related pathways:
  Glycolysis / Gluconeogenesis; Citrate cycle (TCA cycle); Fatty acid biosynthesis; Alanine, aspartate and glutamate metabolism; Glycine, serine and threonine metabolism; Valine, leucine and isoleucine biosynthesis; Lysine biosynthesis; Glyoxylate and dicarboxylate metabolism; Propanoate metabolism; Butanoate metabolism; Nicotinate and nicotinamide metabolism
